# Vesicle trafficking > post-Golgi trafficking > target membrane fusion > membrane fusion complexes > R-type SNARE longin components > VAMP7-group component

Organism: Solanum lycopersicum
Source: MapMan bin assignment (PLAZA 5.0)

Genes assigned to this bin (9):
LOC101245471, LOC101252023, LOC101252950, LOC101259081, LOC101259877, LOC101264019, LOC101264388, Solyc06g074250.3, Solyc12g098180.3

Identifier: 22.3.5.1.5.1
Parent bin: Vesicle trafficking > post-Golgi trafficking > target membrane fusion > membrane fusion complexes > R-type SNARE longin components
